EMBL GEMs Comamonas kerstersii 8943: Nucleotide Salvage Pathway
Organism: Comamonas kerstersii 8943
97 reactions and 58 genes.
The model file names no subsystems; reactions are grouped by the subsystem or pathway that their identifiers have in BiGG, VMH, KEGG or MetaCyc, so a group may be only a fragment of its pathway.

- AMP + ATP <-> 2 ADP in the cytosol. Adenylate kinase (EC 2.7.4.3), encoded by adk.
- ATP -> CAMP + Diphosphate in the cytosol. Adenylate cyclase (EC 4.6.1.1), encoded by B5M06_RS00605.
- CAMP + H2O -> AMP + H+ in the cytosol. 3',5'-cyclic-nucleotide phosphodiesterase (EC 3.1.4.53), encoded by WP_054066851.1 or B5M06_RS14355.
- Adenine + 5-Phospho-alpha-D-ribose 1-diphosphate -> AMP + Diphosphate in the cytosol. Adenine phosphoribosyltransferase (EC 2.4.2.8), encoded by B5M06_RS06180.
- 2 ATP + H+ -> P1,P4-Bis(5'-adenosyl) tetraphosphate + Diphosphate in the cytosol. Ap4A synthetase (EC 2.7.7), encoded by lysS.
- P1,P4-Bis(5'-adenosyl) tetraphosphate + H2O -> 2 ADP + 2 H+ in the cytosol. Ap4A hydrolase (EC 3.6.1.41), encoded by B5M06_RS09830.
- ATP + H+ + H2O -> ITP + Ammonium in the cytosol. ATP amine hydrolysis (spontaneous) (EC 3.5.4.18), spontaneous (no gene).
- AMP + ITP <-> ADP + IDP in the cytosol. Adentylate kinase (ITP), no gene assigned.
- H2O + ITP -> H+ + IDP + Phosphate in the cytosol. Nucleoside-triphosphatase (ITP) (EC 3.6.1.5), encoded by rsgA.
- H2O + ITP -> H+ + IMP + Diphosphate in the cytosol. Nucleoside triphosphate pyrophosphorylase (itp) (EC 3.6.1.8), encoded by rdgB.
- H2O + IMP -> Inosine + Phosphate in the cytosol. 5'-nucleotidase (IMP) (EC 3.1.3.5), encoded by surE.
- H2O + Inosine -> Hypoxanthine + D-Ribose in the cytosol. Inosine hydrolase (EC 3.2.2.8), no gene assigned.
- H2O + Hypoxanthine + Nicotinamide adenine dinucleotide -> H+ + Nicotinamide adenine dinucleotide - reduced + Xanthine in the cytosol. Hypoxanthine dehydrogenase (EC 1.17.1.4), encoded by B5M06_RS13710 or B5M06_RS13715 or WP_080025381.1 or (xdhA and xdhB).
- H2O + Nicotinamide adenine dinucleotide + Xanthine -> H+ + Nicotinamide adenine dinucleotide - reduced + Urate in the cytosol. Xanthine dehydrogenase (EC 1.17.1.4), encoded by B5M06_RS13710 or B5M06_RS13715 or WP_080025381.1 or (xdhA and xdhB).
- 5-Phospho-alpha-D-ribose 1-diphosphate + Xanthine -> Diphosphate + Xanthosine 5'-phosphate in the cytosol. Xanthine phosphoribosyltransferase (EC 2.4.2.8), encoded by B5M06_RS01080.
- H2O + Xanthosine 5'-phosphate -> Phosphate + Xanthosine in the cytosol. 5'-nucleotidase (XMP) (EC 3.1.3.5), encoded by surE.
- H2O + Xanthosine -> D-Ribose + Xanthine in the cytosol. Xanthosine hydrolase (EC 3.2.2.1), no gene assigned.
- Hypoxanthine + 5-Phospho-alpha-D-ribose 1-diphosphate -> IMP + Diphosphate in the cytosol. Hypoxanthine phosphoribosyltransferase (Hypoxanthine) (EC 2.4.2.8), encoded by B5M06_RS01080.
- Deoxyinosine + Phosphate <-> 2-Deoxy-D-ribose 1-phosphate + Hypoxanthine in the cytosol. Purine-nucleoside phosphorylase (Deoxyinosine) (EC 2.4.2.4), no gene assigned.
- Deoxyuridine + Phosphate <-> 2-Deoxy-D-ribose 1-phosphate + Uracil in the cytosol. Deoxyuridine phosphorylase (EC 2.4.2.4), no gene assigned.
- 5,6-dihydrouracil + Nicotinamide adenine dinucleotide <-> H+ + Nicotinamide adenine dinucleotide - reduced + Uracil in the cytosol. Dihydrouracil dehydrogenase (NAD) (EC 1.3.1.1), no gene assigned.
- 5-Phospho-alpha-D-ribose 1-diphosphate + Uracil -> Diphosphate + UMP in the cytosol. Uracil phosphoribosyltransferase (EC 2.4.2.9), encoded by upp or pyrR.
- H2O + UMP -> Phosphate + Uridine in the cytosol. 5'-nucleotidase (UMP) (EC 3.1.3.5), encoded by surE or B5M06_RS16665.
- ATP + Uridine -> ADP + H+ + UMP in the cytosol. Uridine kinase  ATPUridine (EC 2.7.1.48), no gene assigned.
- ATP + UMP <-> ADP + UDP in the cytosol. UMP kinase (EC 2.7.4.4), encoded by pyrH.
- ATP + Inosine -> ADP + H+ + IMP in the cytosol. Insosine kinase (EC 2.7.1.73), no gene assigned.
- Cytosine + H+ + H2O -> Ammonium + Uracil in the cytosol. Cytosine deaminase (EC 3.5.4.1), encoded by B5M06_RS03560 or tadA.
- 2 GTP -> 2 Diphosphate + Cyclic diguanosine monophosphate in the cytosol. Diguanylate cyclase, encoded by B5M06_RS06280 or WP_054065837.1 or B5M06_RS17650 or B5M06_RS04170 or B5M06_RS16340 or ompR or B5M06_RS02345 or B5M06_RS02350 or B5M06_RS05605 or B5M06_RS15890 or WP_080025308.1.
- GTP + H+ + H2O -> Ammonium + XTP in the cytosol. GTP amine hydrolysis (spontaneous), spontaneous (no gene).
- H2O + XTP -> H+ + Diphosphate + Xanthosine 5'-phosphate in the cytosol. Nucleoside triphosphate pyrophosphorylase (xtp) (EC 3.6.1.66), encoded by rdgB.
- GTP -> 3',5'-Cyclic GMP + Diphosphate in the cytosol. Guanylate cyclase (EC 4.6.1.2), no gene assigned.
- 3',5'-Cyclic GMP + H2O -> GMP + H+ in the cytosol. 3',5'-cyclic-nucleotide phosphodiesterase (EC 3.1.4.35), encoded by WP_054066851.1 or B5M06_RS14355.
- ATP + GMP <-> ADP + GDP in the cytosol. Guanylate kinase (GMP:ATP) (EC 2.7.4.8), encoded by gmk.
- GMP + H2O -> Guanosine + Phosphate in the cytosol. 5'-nucleotidase (GMP) (EC 3.1.3.5), encoded by surE.
- Guanine + H+ + H2O -> Ammonium + Xanthine in the cytosol. Guanine deaminase (EC 3.5.4.3), encoded by B5M06_RS03865 or guaD.
- Guanine + 5-Phospho-alpha-D-ribose 1-diphosphate -> GMP + Diphosphate in the cytosol. Guanine phosphoribosyltransferase (EC 2.4.2.8), encoded by B5M06_RS01080.
- H2O + 5-Phosphoguanylyl(3->5)guanosine -> 2 GMP + H+ in the cytosol. Linear diguanylate phosphodiesterase, no gene assigned.
- ATP + GDP <-> ADP + GTP in the cytosol. Nucleoside-diphosphate kinase (ATP:GDP) (EC 2.7.4.6), encoded by ndk.
- ATP + UDP <-> ADP + UTP in the cytosol. Nucleoside-diphosphate kinase (ATP:UDP) (EC 2.7.4.6), encoded by ndk.
- Reduced thioredoxin + UTP -> DUTP + H2O + Oxidized thioredoxin in the cytosol. Ribonucleoside triphosphate reductase  UTP (EC 1.17.4.2), encoded by B5M06_RS15515.
- DUTP + H2O -> DUMP + H+ + Diphosphate in the cytosol. DUTP diphosphatase (EC 3.6.1.23), encoded by dut.
- DUMP + H2O -> Deoxyuridine + Phosphate in the cytosol. 5'-nucleotidase (dUMP) (EC 3.1.3.89), encoded by surE or B5M06_RS16665.
- ATP + Deoxyuridine -> ADP + DUMP + H+ in the cytosol. Deoxyuridine kinase (ATP:Deoxyuridine) (EC 2.7.1.21), no gene assigned.
- DUMP + 5,10-Methylenetetrahydrofolate -> 7,8-Dihydrofolate + DTMP in the cytosol. Thymidylate synthase (EC 2.1.1.45), encoded by B5M06_RS11115.
- ATP + DTMP <-> ADP + DTDP in the cytosol. DTMP kinase (EC 2.7.4.9), encoded by tmk.
- ATP + DTDP <-> ADP + DTTP in the cytosol. Nucleoside-diphosphate kinase (ATP:dTDP) (EC 2.7.4.6), encoded by ndk.
- DTMP + H2O -> Phosphate + Thymidine in the cytosol. 5'-nucleotidase (dTMP) (EC 3.1.3.89), encoded by surE or B5M06_RS16665.
- ATP + Thymidine -> ADP + DTMP + H+ in the cytosol. Thymidine kinase (ATP:thymidine) (EC 2.7.1.21), no gene assigned.
- ATP + DUMP <-> ADP + DUDP in the cytosol. Uridylate kinase (dUMP) (EC 2.7.4.9), encoded by pyrH or tmk.
- ATP + DUDP <-> ADP + DUTP in the cytosol. Nucleoside-diphosphate kinase (ATP:dUDP) (EC 2.7.4.6), encoded by ndk.
- ATP + H+ + Nicotinate D-ribonucleotide <-> Deamino-NAD+ + Diphosphate in the cytosol. Nicotinate-nucleotide adenylyltransferase (EC 2.7.7.18), encoded by B5M06_RS03705.
- H2O + Xanthosine 5'-phosphate -> Phosphate + Xanthosine in the periplasm. 5'-nucleotidase (XMP) (EC 3.1.3.5), encoded by B5M06_RS06885.
- H2O + IMP -> Inosine + Phosphate in the periplasm. 5'-nucleotidase (IMP) (EC 3.1.3.5), encoded by B5M06_RS06885.
- DIMP + H2O -> Deoxyinosine + Phosphate in the cytosol. 5'-nucleotidase (dIMP), encoded by surE.
- H2O + UMP -> Phosphate + Uridine in the periplasm. 5'-nucleotidase (UMP) (EC 3.1.3.5), encoded by B5M06_RS06885.
- DCMP + H2O -> Deoxycytidine + Phosphate in the periplasm. 5'-nucleotidase (dCMP) (EC 3.1.3.89), encoded by B5M06_RS06885.
- CMP + H2O -> Cytidine + Phosphate in the cytosol. 5'-nucleotidase (CMP) (EC 3.1.3.91), encoded by surE.
- CMP + H2O -> Cytidine + Phosphate in the periplasm. 5'-nucleotidase (CMP) (EC 3.1.3.91), encoded by B5M06_RS06885.
- DTMP + H2O -> Phosphate + Thymidine in the periplasm. 5'-nucleotidase (dTMP) (EC 3.1.3.89), encoded by B5M06_RS06885.
- DAMP + H2O -> Deoxyadenosine + Phosphate in the periplasm. 5'-nucleotidase (dAMP) (EC 3.1.3.89), encoded by B5M06_RS06885.
- AMP + H2O -> Adenosine + Phosphate in the cytosol. 5'-nucleotidase (AMP) (EC 3.1.3.5), encoded by surE.
- Adenosine + H+ + H2O -> Inosine + Ammonium in the cytosol. Adenosine deaminase (EC 3.5.4.4), encoded by B5M06_RS09780.
- Adenosine + ATP -> ADP + AMP + H+ in the cytosol. Adenosine kinase (EC 2.7.1.74), encoded by B5M06_RS02230.
- AMP + H2O -> Adenosine + Phosphate in the periplasm. 5'-nucleotidase (AMP) (EC 3.1.3.5), encoded by B5M06_RS06885.
- DGMP + H2O -> Deoxyguanosine + Phosphate in the periplasm. 5'-nucleotidase (dGMP) (EC 3.1.3.89), encoded by B5M06_RS06885.
- GMP + H2O -> Guanosine + Phosphate in the periplasm. 5'-nucleotidase (GMP) (EC 3.1.3.5), encoded by B5M06_RS06885.
- GTP + H2O -> GDP + H+ + Phosphate in the cytosol. Nucleoside-triphosphatase (GTP) (EC 3.6.5.6), encoded by rsgA.
- GTP + H2O -> GMP + H+ + Diphosphate in the cytosol. Nucleoside triphosphate pyrophosphorylase (gtp) (EC 3.6.1.8), encoded by WP_054067374.1.
- ADP + Reduced thioredoxin -> DADP + H2O + Oxidized thioredoxin in the cytosol. Ribonucleoside-diphosphate reductase (ADP) (EC 1.17.4.1), encoded by trxA or B5M06_RS11955 or trxC.
- ATP + DAMP <-> ADP + DADP in the cytosol. Deoxyadenylate kinase (EC 2.7.4.3), encoded by adk or B5M06_RS03440.
- ATP + DADP <-> ADP + DATP in the cytosol. Nucleoside-diphosphate kinase (ATP:dADP) (EC 2.7.4.6), encoded by ndk.
- DATP + H2O -> DAMP + H+ + Diphosphate in the cytosol. Nucleoside triphosphate pyrophosphorylase (datp) (EC 3.6.1.19), encoded by nudB.
- DAMP + H2O -> Deoxyadenosine + Phosphate in the cytosol. 5'-nucleotidase (dAMP) (EC 3.1.3.89), encoded by surE.
- Deoxyadenosine + H+ + H2O -> Deoxyinosine + Ammonium in the cytosol. Deoxyadenosine deaminase (EC 3.5.4.4), encoded by B5M06_RS09780.
- ADP + Glutaredoxin (reduced) -> DADP + Glutaredoxin (oxidized) + H2O in the cytosol. Ribonucleoside-diphosphate reductase (ADP) (glutaredoxin), encoded by (grxC and nrdE and nrdF) or (nrdE and nrdF and grxD).
- GDP + Reduced thioredoxin -> DGDP + H2O + Oxidized thioredoxin in the cytosol. Ribonucleoside-diphosphate reductase (GDP) (EC 1.17.4.1), encoded by trxA or B5M06_RS11955 or trxC or (nrdE and nrdF).
- ATP + DGMP <-> ADP + DGDP in the cytosol. Deoxyguanylate kinase (dGMP:ATP) (EC 2.7.4.8), encoded by gmk.
- ATP + DGDP <-> ADP + DGTP in the cytosol. Nucleoside-diphosphate kinase (ATP:dGDP) (EC 2.7.4.6), encoded by ndk.
- DGTP + H2O -> DGMP + H+ + Diphosphate in the cytosol. Nucleoside triphosphate pyrophosphorylase (dgtp) (EC 3.6.1.19), encoded by WP_054067374.1.
- DGMP + H2O -> Deoxyguanosine + Phosphate in the cytosol. 5'-nucleotidase (dGMP) (EC 3.1.3.89), encoded by surE.
- DGTP + H2O -> Deoxyguanosine + Inorganic triphosphate in the cytosol. Nucleoside triphosphate tripolyhydrolase (EC 3.1.5.1), encoded by B5M06_RS07725.
- GDP + Glutaredoxin (reduced) -> DGDP + Glutaredoxin (oxidized) + H2O in the cytosol. Ribonucleoside-diphosphate reductase (GDP) (glutaredoxin), encoded by (grxC and nrdE and nrdF) or (nrdE and nrdF and grxD).
- Reduced thioredoxin + UDP -> DUDP + H2O + Oxidized thioredoxin in the cytosol. Ribonucleoside-diphosphate reductase (UDP) (EC 1.17.4.1), encoded by trxA or B5M06_RS11955 or trxC.
- Glutaredoxin (reduced) + UDP -> DUDP + Glutaredoxin (oxidized) + H2O in the cytosol. Ribonucleoside-diphosphate reductase (UDP) (glutaredoxin), encoded by (grxC and nrdE and nrdF) or (nrdE and nrdF and grxD).
- ATP + Reduced thioredoxin -> DATP + H2O + Oxidized thioredoxin in the cytosol. Ribonucleoside triphosphate reductase  ATP (EC 1.17.4.2), encoded by B5M06_RS15515.
- GTP + Reduced thioredoxin -> DGTP + H2O + Oxidized thioredoxin in the cytosol. Ribonucleoside triphosphate reductase  GTP (EC 1.17.4.2), encoded by B5M06_RS15515.
- GTP + Flavodoxin (reduced) - obsolete -> DGTP + H2O + Flavodoxin (oxidized) - obsolete in the cytosol. Ribonucleoside-triphosphate reductase (GTP) (flavodoxin), no gene assigned.
- DCTP + H+ + H2O -> DUTP + Ammonium in the cytosol. DCTP deaminase (EC 3.5.4.13), encoded by dcd.
- ATP + CDP <-> ADP + CTP in the cytosol. Nucleoside-diphosphate kinase (ATP:CDP) (EC 2.7.4.6), encoded by ndk.
- CTP + H2O -> CDP + H+ + Phosphate in the cytosol. Nucleoside-triphosphatase (CTP) (EC 3.6.1.5), encoded by rsgA.
- CDP + Reduced thioredoxin -> DCDP + H2O + Oxidized thioredoxin in the cytosol. Ribonucleoside-diphosphate reductase (CDP) (EC 1.17.4.1), encoded by trxA or B5M06_RS11955 or trxC or (nrdE and nrdF).
- ATP + DCDP <-> ADP + DCTP in the cytosol. Nucleoside-diphosphate kinase (ATP:dCDP) (EC 2.7.4.6), encoded by ndk.
- DCTP + H2O -> DCMP + H+ + Diphosphate in the cytosol. Nucleoside triphosphate pyrophosphorylase (dctp) (EC 3.6.1.65), encoded by B5M06_RS05655.
- DCMP + H2O -> Deoxycytidine + Phosphate in the cytosol. 5'-nucleotidase (dCMP) (EC 3.1.3.89), encoded by surE.
- CDP + Glutaredoxin (reduced) -> DCDP + Glutaredoxin (oxidized) + H2O in the cytosol. Ribonucleoside-diphosphate reductase (CDP) (glutaredoxin), encoded by (grxC and nrdE and nrdF) or (nrdE and nrdF and grxD).
- CTP + H2O -> CMP + H+ + Diphosphate in the cytosol. Nucleoside triphosphate pyrophosphorylase (ctp) (EC 3.6.1.8), encoded by B5M06_RS05655.
- CTP + Reduced thioredoxin -> DCTP + H2O + Oxidized thioredoxin in the cytosol. Ribonucleoside triphosphate reductase  CTP (EC 1.17.4.2), encoded by B5M06_RS15515.